phosphate acquisition

Organism: Zea mays B97
Source: MaizeGDB_E2P2_B97 E2P2 pathway table (computationally predicted pathway/genome database)

Identifier: PWY-6348
Pathway class: Phosphorus Compound Metabolism
Evidence in the reference record: computational

Summary (from the reference record of this pathway):
General Background Plant growth and development requires macro and micronutrients, some of which are available only from external sources like the soil in which they grow. Phosphorous is one such essential macronutrient, it is usually absorbed and utilized by the plants in the form of phosphate (also known as inorganic phosphate, or Pi) [PMID 18713395]. Many soils are deficient in phosphate, leading to phosphate starvation for plants growing in them. Plants develop several strategies to overcome phosphate limitation, including morphological, biochemical and physiological responses to enhance the acquisition of this vital macronutrient. These combined responses enhance the chances of plants to survive the prospects of phosphate starvation. Due to continous leaching, ancient soils are known to become limited in the availability of phosphate. Once absorbed, the phosphate is utilized inside the cells at optimum cellular concentration for the various developmental and biochemical processes. Phosphate acquisition is a complicated process and has various modified routes. The phosphate homeostasis is maintained by acquisition, limited consumption and effective recycling, when the supply and demand is not equitable. The molecular basis for these strategies is being studied in a number of species [PMID 19168668]. The Gulf Ryegrass is an ideal model plant as it hyperaccumulates phosphate utilizing multiple acquisition and mobilization systems under varying phosphate regimes [PMID 1882180]. In some plants the chief enzymes that partcipate in the transport and recycling of phosphate are developmentally regulated [PMID 12021284]. About This Pathway The Purple Acid Phosphatases (PAP's) are said to play a role in phosphate salvaging when cells are depleted or starved of phosphate and under oxidative stress. Thus PAP's are crucial for the cellular metabolism and energy transduction processes. PAP's have also been isolated from mammalian and fungal sources, although the physiological function of these enzymes has yet to be established [PMID 10510276]. Genes encoding such enzymes are also present in some bacteria, including cyanobacteria, but their role is not clear. It has been suggested that they prevent damage caused by generated by invaded host cells (mycobacteria) or by the light-harvesting complex (cyanobacteria) [PMID 11024303]. However, the enzyme of Burkholderia cenocepacia J2315 is induced by lack of phosphate and excreted from the cell, suggesting it may be involved in phosphate acquisition [PMID 19376213]. The PAP enzymes may exist in two forms: the inactive purple form, where the redox-active iron is in the ferric state, and the active pink form, where the iron is reduced to the ferrous state.The PAP's are expressed in a tissue specific manner and often exist as isozymes [PMID 16244908, 15375722]. The isozymes exhibit variation in molecular structure, substrate specficity and localization. Some PAP's, such as alkaline peroxidase / purple acid phosphatase from Solanum lycopersicum, are multifunctional enzymes that have both a purple acid phosphatase and an alkaline peroxidase function. These enzymes are hypothesized to function in the production of reactive oxygen species (ROS) [PMID 12473124]. The phosphatase and oxygen radical-generating activities of PAP's are functionally independent, similar to those of mammalian PAP [PMID 11890682].

Reactions in order:
1. a phosphate monoester + H2O => an alcohol + phosphate (EC 3.1.3.2; ACID-PHOSPHATASE-RXN)
   enzyme: acid phosphatase, encoded by Zm00018ab010420, Zm00018ab010450, Zm00018ab016710, Zm00018ab041310, Zm00018ab051500, Zm00018ab156580, Zm00018ab159750, Zm00018ab209320, Zm00018ab209360, Zm00018ab209880, Zm00018ab283350, Zm00018ab291030, Zm00018ab297120, Zm00018ab297130, Zm00018ab311790, Zm00018ab355770, Zm00018ab363860, Zm00018ab367470, Zm00018ab375460, Zm00018ab379410, Zm00018ab395440, Zm00018ab400780, Zm00018ab404950, Zm00018ab425810, Zm00018ab425860, Zm00018ab430330, Zm00018ab442800

Genes (27): Zm00018ab010420, Zm00018ab010450, Zm00018ab016710, Zm00018ab041310, Zm00018ab051500, Zm00018ab156580, Zm00018ab159750, Zm00018ab209320, Zm00018ab209360, Zm00018ab209880, Zm00018ab283350, Zm00018ab291030, Zm00018ab297120, Zm00018ab297130, Zm00018ab311790, Zm00018ab355770, Zm00018ab363860, Zm00018ab367470, Zm00018ab375460, Zm00018ab379410, Zm00018ab395440, Zm00018ab400780, Zm00018ab404950, Zm00018ab425810, Zm00018ab425860, Zm00018ab430330, Zm00018ab442800
